Organism: Parafilimonas terrae. Proteins placed by automatic annotation (unreviewed entries).

Sub-pathway: protoheme from protoporphyrin-IX
Step 1 of 1: protoporphyrin ferrochelatase (EC 4.98.1.1); coproporphyrin ferrochelatase (EC 4.99.1.9). Genes: hemH (SAMN05444277_10417, A0A1I5USH6)
  heme b + 2 H(+) = protoporphyrin IX + Fe(2+) [RHEA:22584]
  Fe-coproporphyrin III + 2 H(+) = coproporphyrin III + Fe(2+) [RHEA:49572]

Pathway: protoheme biosynthesis (porphyrin-containing compound metabolism) in Parafilimonas terrae.
